Polypeptide chain elongation in Paenibacillus nanensis

Class: Protein biosynthesis. Proteins placed by automatic annotation (unreviewed entries).

Other members. Genes: efp (D3P08_08010, A0A3A1V0X1)
